Organism: Bifidobacterium pseudolongum PV8-2. Proteins placed by automatic annotation (unreviewed entries).

Other members. Genes: AH67_08225 (A0A0A7IDL4)

Pathway: protein glycosylation (protein modification) in Bifidobacterium pseudolongum PV8-2.
